Organism: Davidia involucrata
Source: MapMan bin assignment (PLAZA 5.0)

Genes assigned to this bin (7):
Dinv09926 Dinv17413 Dinv18127 Dinv29031 Dinv34003 Dinv37828 Dinv40174

MapMan bin: Amino acid metabolism > biosynthesis > serine family > non-photorespiratory serine > phosphoserine aminotransferase
Identifier: 4.1.4.1.2
Parent bin: Amino acid metabolism > biosynthesis > serine family > non-photorespiratory serine
